Selenocompound metabolism in uncultured Gardnerella sp.
Subsystem of 293424.6 (emmamglass/bacterialvaginosis_interactions), a genome-scale metabolic model of uncultured Gardnerella sp.. It holds 4 reactions and 7 genes.
The model file names no subsystems; reactions are grouped by the subsystem or pathway that their identifiers have in BiGG, VMH, KEGG or MetaCyc, so a group may be only a fragment of its pathway.
Identifiers like tmar:MARIT_0467 are KEGG genes, often of other species, which seem to stand in for this genome's matching genes.

1. Hydrogen selenide:NADP+ oxidoreductase, EC 1.8.1.-, 1.8.1.9
   3 NADPH + 4 H+ + Selenite <-> 3 H2O + 3 NADP + Selenide  (cytosol)
   Genes: tmar:MARIT_0467 or mcb:Mycch_2458 or gvg:HMPREF0421_20118

2. methaneselenol:NADP+ oxidoreductase, EC 1.8.1.9
   Methylselenic acid + 2 NADPH + 3 H+ <-> Methaneselenol + 2 H2O + 2 NADP  (cytosol)
   Genes: tmar:MARIT_0467 or mcb:Mycch_2458 or gvg:HMPREF0421_20118

3. 5-methyltetrahydropteroyltri-L-glutamate:L-selenohomocysteine Se-methyltransferase, EC 2.1.1.13, 2.1.1.14
   5-Methyltetrahydropteroyltri-L-glutamate + Selenohomocysteine <-> Tetrahydropteroyltri-L-glutamate + Selenomethionine  (cytosol)
   Genes: daa:AKL17_2636

4. ATP:selenate adenylyltransferase, EC 2.7.7.4
   Selenate + ATP <-> PPi + Adenylylselenate  (cytosol)
   Genes: rpd:RPD_1153 or gak:X907_0578 or bgz:XH91_06245

Genes: tmar:MARIT_0467, mcb:Mycch_2458, gvg:HMPREF0421_20118, daa:AKL17_2636, rpd:RPD_1153, gak:X907_0578, bgz:XH91_06245